benzoyl-β-D-glucopyranose biosynthesis

Organism: Medicago truncatula
Source: MtruncatulaCyc table of 20230103 (computationally predicted pathway/genome database)

Identifier: PWY-7468
Synonyms: benzoyl-β-D-glucose biosynthesis
Pathway class: Phenylpropanoid Derivative Biosynthesis
Linked pathways: benzoate -> benzoate biosynthesis I (CoA-dependent, β-oxidative)
Evidence in the reference record: experimental
References: PMID 16995908, 22639586, 21876149, 21443624, 20835386, 10536024, 15148404, 20040536, 23532069, 23258535

Summary (from the reference record of this pathway):
Avenacins are triterpene glucosides which act as phytoalexins and allelopathic agents conferring resistance against soil-borne pathogens and influencing the development of close neighbors [PMID 10536024, 16995908]. The occurrence of the phytoalexic avenacins appears to be restricted to the genus Avena which is an expression of a highly specialized defense biochemistry. In general, triterpenes are valued compounds with a wide range of commercial applications and because of that in the focus of metabolic engineering. One of the major goals is to re-introduce lost traits of resistance into cultivated crops [PMID 22639586]. As a general rule genes in plant biochemical pathways, unlike bacterial biochemical pathways, have been regarded as unlinked. However, the avenacin biosynthesis appears to be carried out by an avenacin biosynthetic gene cluster which implies a high degree of coordination regarding avenacin synthesis, transport and sequestration, all of which must be precisely orchestrated in time and space between different cell organelles and compartments [PMID 21876149, 15148404, 21443624, 20040536]. The formation of benzoyl-β-D-glucopyranose (this pathway) as acyl-donor is critical for the biosynthesis of avenacin A-2 (see avenacin A-2 biosynthesis) and the other benzoate acylated avenacin, i.e. avenacin B-2. It has been demonstrated that the C-21 acylation of the avenacin skeleton is pivotal for the biological activity of this antimicrobial agent [PMID 20835386]. The glucosylation of benzoate is catalyzed by two glucosyltransferases, SAD10 (UGT74H5) and UGT74H6 which are capable to glucosylate both anthranilate and benzoate. SAD10 appears to be included in the avenacin biosynthetic gene cluster but UGT74H6, although catalyzing the same reaction, albeit with lower efficiency, may have other or additional biochemical functions in Avena [PMID 23258535]. Co-expression of three SAD gens, i.e. SAD9 (anthranilate N-methyltransferase), SAD10 (N-methylanthranilate glucosyltransferase) and SAD7 (des-acyl avenacin A acyltransferase) demonstrated that those SAD genes are involved in consecutive steps of the acylation of avenacin and that a loss of any of them resulted in enhanced disease susceptibility of the respective mutant [PMID 23532069].

Steps:
1. benzoate + UDP-α-D-glucose => benzoyl-β-D-glucopyranose + UDP (EC 2.4.1; RXN-11660)
   enzyme: UDP-glucose: benzoate glucosyltransferase, encoded by MtrunA17_Chr8g0380531

Genes (1): MtrunA17_Chr8g0380531
